Membrane Metabolism in Cellulosilyticum ruminicola JCM 14822
Subsystem of EMBL GEMs Cellulosilyticum ruminicola JCM 14822, a genome-scale metabolic model of Cellulosilyticum ruminicola JCM 14822. It holds 12 reactions and 5 genes.
The model file names no subsystems; reactions are grouped by the subsystem or pathway that their identifiers have in BiGG, VMH, KEGG or MetaCyc, so a group may be only a fragment of its pathway.

1. FASm220
   3 H+ + (S)-Methylmalonyl-CoA + 2 Nicotinamide adenine dinucleotide phosphate - reduced + Arachidic acid -> CO2 + Coenzyme A + H2O + 2 Nicotinamide adenine dinucleotide phosphate + Methyl behenic acid  (cytosol)
   Genes: WP_083461236.1

2. FASm240
   3 H+ + (S)-Methylmalonyl-CoA + 2 Nicotinamide adenine dinucleotide phosphate - reduced + Methyl behenic acid -> CO2 + Coenzyme A + H2O + 2 Nicotinamide adenine dinucleotide phosphate + Dimethyl lignoceric acid  (cytosol)
   Genes: WP_083461236.1

3. FASm260
   3 H+ + (S)-Methylmalonyl-CoA + 2 Nicotinamide adenine dinucleotide phosphate - reduced + Dimethyl lignoceric acid -> CO2 + Coenzyme A + H2O + 2 Nicotinamide adenine dinucleotide phosphate + Tri-methyl hexacosanoate  (cytosol)
   Genes: WP_083461236.1

4. FASm280
   3 H+ + (S)-Methylmalonyl-CoA + 2 Nicotinamide adenine dinucleotide phosphate - reduced + Tri-methyl hexacosanoate -> CO2 + Coenzyme A + H2O + 2 Nicotinamide adenine dinucleotide phosphate + Tetra-methyl octacosanoate  (cytosol)
   Genes: WP_083461236.1

5. PDIMAS
   2 H+ + 2 Tetra-methyl octacosanoate + Phthiocerol A -> 2 H2O + Phthiocerol dimycocerosate A (Mtb)  (cytosol)
   Genes: WP_083461197.1

6. ARACHTA
   Acyl carrier protein + Arachidyl coenzyme A <-> Coenzyme A + Eicosanoyl-ACP (n-C20:0)  (cytosol)

7. PREPTHS
   14 H+ + 2 Malonyl-CoA + 2 (S)-Methylmalonyl-CoA + 10 Nicotinamide adenine dinucleotide phosphate - reduced + Eicosanoyl-ACP (n-C20:0) -> 2 CO2 + 4 Coenzyme A + 5 H2O + 10 Nicotinamide adenine dinucleotide phosphate + Phthiocerol precursor bound ACP  (cytosol)
   Genes: WP_054739334.1 and WP_054741598.1

8. PREPHACPH
   H2O + Phthiocerol precursor bound ACP -> Acyl carrier protein + H+ + Phthiocerol precursor  (cytosol)
   Genes: WP_054741846.1

9. PREPTTA
   Acyl carrier protein + Phthiocerol precursor bound coenzyme A <-> Coenzyme A + Phthiocerol precursor bound ACP  (cytosol)

10. FACOALPREPH
   ATP + Coenzyme A + Phthiocerol precursor -> AMP + Diphosphate + Phthiocerol precursor bound coenzyme A  (cytosol)
   Genes: WP_083461197.1

11. PHTHDLS
   H+ + Phthiocerol precursor -> CO2 + Phthiodolone  (cytosol)

12. PHTHS
   S-Adenosyl-L-methionine + Nicotinamide adenine dinucleotide phosphate - reduced + Phthiodolone -> S-Adenosyl-L-homocysteine + Nicotinamide adenine dinucleotide phosphate + Phthiocerol A  (cytosol)